Organism: Brucella gallinifaecis. Proteins placed by automatic annotation (unreviewed entries).

Sub-pathway: XMP from IMP
Step 1 of 1: IMP dehydrogenase (EC 1.1.1.205). Genes: guaB (FHY56_13100, A0A502BKT9)
  IMP + NAD(+) + H2O = XMP + NADH + H(+) [RHEA:11708]

Pathway: XMP biosynthesis via de novo pathway (purine metabolism) in Brucella gallinifaecis.
